Organism: Oryza alta
Source: MapMan bin assignment (PLAZA 5.0)

Genes assigned to this bin (2):
- GWHGAZTO039630
- GWHGAZTO088354

MapMan bin: RNA biosynthesis > DNA-dependent RNA polymerase (Pol) complexes > Pol I catalytic components > subunit 1
Identifier: 15.1.1.1
Parent bin: RNA biosynthesis > DNA-dependent RNA polymerase (Pol) complexes > Pol I catalytic components
